Organism: Rattus norvegicus (translated from human by orthology)
Evidence: text mining, prediction, high-throughput screens or automatic expansion of pathway diagrams; not curated as such by hand

Text-mined or predicted regulation:
[this gene product] ([this gene product]) induces transcription of [this gene product] [ExTRI; PMID 15466416, 15475956, 20816801]
A6JSG0 represses transcription of [this gene product] [ExTRI, GEREDB; PMID 16556915, 20816801]
Hnf4a induces transcription of [this gene product] [ExTRI; PMID 1312668, 9651383]
Tfap2a induces transcription of [this gene product] [ExTRI, GEREDB; PMID 15475956, 18358466]
A6HDD5 induces transcription of [this gene product] [ExTRI, GEREDB; PMID 16556915]
A6KB14 represses transcription of [this gene product] [GEREDB; PMID 11763998]
Lhx6 induces transcription of [this gene product] [ExTRI; PMID 23229549]
Mef2a induces transcription of [this gene product] [ExTRI; PMID 15466416]
Smad2 (SMAD family member 2) represses transcription of [this gene product] [GEREDB; PMID 19509472]
Usf2 induces transcription of [this gene product] [ExTRI; PMID 12614160]
Transcription factors without a cited paper, each regulates transcription of [this gene product]: A0A8I5ZMQ8, A6IHU9, Egr1, Esr1, Gata3, Prdm14, Tfap2c [PAZAR, DoRothEA confidence D]; A0A8I6AEB9, A6ILF7, B0BMU5, Eomes, Pax6, Sp4 [ReMap, DoRothEA confidence D]; E2f2 [RegNetwork, TRED, DoRothEA confidence D]; Foxa1 [JASPAR, PAZAR, DoRothEA confidence C]; Sp1 [ENCODE-proximal, ReMap, DoRothEA confidence D]; Suz12, Tcf12 [ENCODE-proximal]

Target: Pitx2
Identifier: Q9R0W1
Protein name: Pituitary homeobox 2